Purine nucleoside salvage in Spiroplasma syrphidicola EA-1

Class: Purine metabolism. Proteins placed by automatic annotation (unreviewed entries).

Member: purine-nucleoside phosphorylase (EC 2.4.2.1). Genes: punA (SSYRP_v1c07130, R4U6Q5)
  a purine 2'-deoxy-D-ribonucleoside + phosphate = a purine nucleobase + 2-deoxy-alpha-D-ribose 1-phosphate [RHEA:36431]
